Exopolysaccharide biosynthesis - Streptomyces liangshanensis
KEGG pathway slia00543
Organism: Streptomyces liangshanensis (Prokaryotes > Bacteria > Actinomycetota > Streptomyces)
Derived from the reference map by orthology, which does not show that the pathway is active here.
Class: Metabolism > Glycan biosynthesis and metabolism

[Genes]
HA039_10435: undecaprenyl/decaprenyl-phosphate alpha-N-acetylglucosaminyl 1-phosphate transferase [K02851; EC 2.7.8.33, 2.7.8.35]
